Organism: Marchantia polymorpha
Source: MapMan bin assignment (PLAZA 5.0)

6-dehydrogenase (4):
Mapoly0108s0005, Mapoly0108s0006, Mapoly0110s0053, Mapoly1179s0001

Myo-inositol oxidation pathway (2):
Mapoly0020s0171, Mapoly0023s0058

MapMan bin: Carbohydrate metabolism > nucleotide sugar biosynthesis > UDP-D-glucuronic acid biosynthesis
Identifier: 3.13.3
Parent bin: Carbohydrate metabolism > nucleotide sugar biosynthesis
Child terms with annotated genes: Carbohydrate metabolism > nucleotide sugar biosynthesis > UDP-D-glucuronic acid biosynthesis > UDP-D-glucose 6-dehydrogenase (4); Carbohydrate metabolism > nucleotide sugar biosynthesis > UDP-D-glucuronic acid biosynthesis > myo-inositol oxidation pathway (MIOP) (2)
